Citrate cycle (TCA cycle) in Schizosaccharomyces pombe
Subsystem of Schizosaccharomyces_pombe (Yeast-Species-GEMs, models), a genome-scale metabolic model of Schizosaccharomyces pombe. It holds 28 reactions and 25 genes.

reaction | equation | compartment | EC | gene rule | PMID
r_0301: citrate synthase, peroxisomal | acetyl-CoA + H2O + oxaloacetate => citrate + CoA + H+ | peroxisome | 2.3.3.16 | CISY_SCHPO | -
r_0303: citrate to cis-aconitate(3-), cytoplasmic | citrate <=> cis-aconitate + H2O | cytoplasm | 4.2.1.3 | ACON2_SCHPO or ACON_SCHPO | -
r_2305: cis-aconitate(3-) to isocitrate | cis-aconitate + H2O <=> isocitrate | cytoplasm | 4.2.1.3 | ACON2_SCHPO or ACON_SCHPO | -
r_0659: isocitrate dehydrogenase (NADP) | isocitrate + NADP(+) => 2-oxoglutarate + CO2 + NADPH | cytoplasm | 1.1.1.42 | IDHP_SCHPO | -
r_0452: fumarase, cytoplasmic | fumarate + H2O <=> (S)-malate | cytoplasm | 4.2.1.2 | FUMH_SCHPO | -
r_0501: glycine cleavage system | L-glycine + NAD + THF => 5,10-methylenetetrahydrofolate + ammonium + CO2 + NADH | mitochondrion | 1.4.4.2, 1.8.1.4, 2.1.2.10 | GCSH_SCHPO and GCST_SCHPO and DLDH_SCHPO and GCSP_SCHPO | -
r_0661: isocitrate dehydrogenase (NADP+), peroxisomal | isocitrate + NADP(+) => 2-oxoglutarate + CO2 + NADPH | peroxisome | 1.1.1.42 | IDHP_SCHPO | -
r_0668: itaconate-CoA ligase (ADP-forming) | ATP + CoA + itaconate <=> ADP + itaconyl-CoA + phosphate | mitochondrion | 6.2.1.5 | SUCB_SCHPO and SUCA_SCHPO | -
r_0958: pyruvate carboxylase | ATP + bicarbonate + pyruvate => ADP + H+ + oxaloacetate + phosphate | cytoplasm | 6.4.1.1 | PYC_SCHPO | -
r_0961: pyruvate dehydrogenase | CoA + NAD + pyruvate => acetyl-CoA + CO2 + NADH | mitochondrion | 1.2.4.1, 1.8.1.4, 2.3.1.12 | ODPB_SCHPO and ODPA_SCHPO and DLDH_SCHPO and ODPX_SCHPO and ODP2_SCHPO | -
r_0300: citrate synthase | acetyl-CoA + H2O + oxaloacetate => citrate + CoA + H+ | mitochondrion | 2.3.3.1 | CISY_SCHPO | -
r_0302: citrate to cis-aconitate(3-) | citrate <=> cis-aconitate + H2O | mitochondrion | 4.2.1.3 | ACON2_SCHPO or ACON_SCHPO | -
r_0280: cis-aconitate(3-) to isocitrate | cis-aconitate + H2O <=> isocitrate | mitochondrion | 4.2.1.3 | ACON2_SCHPO or ACON_SCHPO | -
r_0658: isocitrate dehydrogenase (NAD+) | isocitrate + NAD => 2-oxoglutarate + CO2 + NADH | mitochondrion | 1.1.1.41 | IDH1_SCHPO and IDH2_SCHPO | -
r_0832: oxoglutarate dehydrogenase (lipoamide) | 2-oxoglutarate + H+ + lipoamide => CO2 + S(8)-succinyldihydrolipoamide | mitochondrion | 1.2.4.2, 1.8.1.4, 2.3.1.61 | ODO2_SCHPO and DLDH_SCHPO and ODO1_SCHPO | -
r_0831: oxoglutarate dehydrogenase (dihydrolipoamide S-succinyltransferase) | CoA + S(8)-succinyldihydrolipoamide => dihydrolipoamide + succinyl-CoA | mitochondrion | 1.2.4.2, 1.8.1.4, 2.3.1.61 | ODO2_SCHPO and DLDH_SCHPO and ODO1_SCHPO | -
r_0505: glycine-cleavage complex (lipoamide) | dihydrolipoamide + NAD => H+ + lipoamide + NADH | mitochondrion | 1.2.4.2, 1.4.4.2, 1.8.1.4, 2.1.2.10, 2.3.1.61 | (GCSH_SCHPO and GCST_SCHPO and DLDH_SCHPO and GCSP_SCHPO) or (ODO2_SCHPO and DLDH_SCHPO and ODO1_SCHPO) | -
r_0504: glycine-cleavage complex (lipoamide) | H+ + L-glycine + lipoamide => CO2 + S(8)-aminomethyldihydrolipoamide | mitochondrion | 1.4.4.2, 1.8.1.4, 2.1.2.10 | GCSH_SCHPO and GCST_SCHPO and DLDH_SCHPO and GCSP_SCHPO | -
r_0509: glycine-cleavage system (lipoamide) | S(8)-aminomethyldihydrolipoamide + THF => 5,10-methylenetetrahydrofolate + ammonium + dihydrolipoamide | mitochondrion | 1.4.4.2, 1.8.1.4, 2.1.2.10 | GCSH_SCHPO and GCST_SCHPO and DLDH_SCHPO and GCSP_SCHPO | -
r_1022: succinate-CoA ligase (ADP-forming) | ADP + phosphate + succinyl-CoA => ATP + CoA + succinate | mitochondrion | 6.2.1.5 | SUCB_SCHPO and SUCA_SCHPO | -
r_1021: succinate dehydrogenase (ubiquinone-6) | succinate + ubiquinone-6 <=> fumarate + ubiquinol-6 | mitochondrion | 1.3.5.1 | DHSD_SCHPO and SDHA_SCHPO and SDH3_SCHPO and SDHB_SCHPO | -
r_0451: fumarase | fumarate + H2O <=> (S)-malate | mitochondrion | 4.2.1.2 | FUMH_SCHPO | -
r_0713: malate dehydrogenase | (S)-malate + NAD <=> H+ + NADH + oxaloacetate | mitochondrion | 1.1.1.37 | MDHM_SCHPO | -
r_2131: isocitrate dehydrogenase | isocitrate + NADP(+) => 2-oxoglutarate + CO2 + NADPH | mitochondrion | 1.1.1.42 | IDHP_SCHPO | -
r_1030: tetrahydrofolate aminomethyltransferase | 5,10-methenyl-THF + H2O => 5-formyltetrahydrofolic acid + H+ | mitochondrion | 1.4.4.2, 1.8.1.4, 2.1.2.10 | GCSH_SCHPO and GCST_SCHPO and DLDH_SCHPO and GCSP_SCHPO | -
r_0506: glycine-cleavage complex (lipoylprotein) | H+ + L-glycine + lipoylprotein => CO2 + S(8)-aminomethyldihydrolipoylprotein | mitochondrion | 1.4.4.2, 1.8.1.4, 2.1.2.10 | GCSH_SCHPO and GCST_SCHPO and DLDH_SCHPO and GCSP_SCHPO | -
r_0507: glycine-cleavage complex (lipoylprotein) | S(8)-aminomethyldihydrolipoylprotein + THF => 5,10-methylenetetrahydrofolate + ammonium + dihydrolipoylprotein | mitochondrion | 1.4.4.2, 1.8.1.4, 2.1.2.10 | GCSH_SCHPO and GCST_SCHPO and DLDH_SCHPO and GCSP_SCHPO | -
r_0508: glycine-cleavage complex (lipoylprotein) | dihydrolipoylprotein + NAD => H+ + lipoylprotein + NADH | mitochondrion | 1.4.4.2, 1.8.1.4, 2.1.2.10 | GCSH_SCHPO and GCST_SCHPO and DLDH_SCHPO and GCSP_SCHPO | -

Genes: ACON2_SCHPO, ACON_SCHPO, CISY_SCHPO, FUMH_SCHPO, GCSH_SCHPO, GCST_SCHPO, DLDH_SCHPO, GCSP_SCHPO, ODO2_SCHPO, ODO1_SCHPO, IDH1_SCHPO, IDH2_SCHPO, IDHP_SCHPO, SUCB_SCHPO, SUCA_SCHPO, MDHM_SCHPO, PYC_SCHPO, ODPB_SCHPO, ODPA_SCHPO, ODPX_SCHPO, ODP2_SCHPO, DHSD_SCHPO, SDHA_SCHPO, SDH3_SCHPO, SDHB_SCHPO